Amino acid metabolism > biosynthesis > shikimate family > tryptophan > anthranilate synthase heterodimer
Brassica oleracea, MapMan bin assignment (PLAZA 5.0)

Identifier: 4.1.5.3.1
Parent bin: Amino acid metabolism > biosynthesis > shikimate family > tryptophan
Child terms with annotated genes: Amino acid metabolism > biosynthesis > shikimate family > tryptophan > anthranilate synthase heterodimer > subunit alpha (3); Amino acid metabolism > biosynthesis > shikimate family > tryptophan > anthranilate synthase heterodimer > subunit beta (2)

Amino acid metabolism > biosynthesis > shikimate family > tryptophan > anthranilate synthase heterodimer > subunit alpha (3):
- BolC3t12829H
- BolC3t15468H
- BolC9t59873H

Amino acid metabolism > biosynthesis > shikimate family > tryptophan > anthranilate synthase heterodimer > subunit beta (2):
- BolC5t31275H
- BolC3t19615H
